Organism: Brassica rapa
Source: PlantRegMap

Genes with the motif in their promoter (979):
LOC103843243, LOC103840963, LOC103871986, LOC103843257, LOC103868122, LOC103843989, LOC103853590, LOC103833094, LOC103865332, LOC103839511, LOC103828556, LOC103873080, LOC103850923, LOC103855350, LOC103864160, LOC103851214, LOC103844936, LOC103841813, LOC103869526, LOC103855751, LOC103870442, LOC103842562, LOC103866504, LOC103844323, LOC103845414,
LOC103863797, LOC103855815, LOC103851522, LOC103833310, LOC103848579, LOC103834651, LOC103833132, LOC103864310, LOC103836149, LOC103855831, LOC103837665, LOC103851203, LOC103865620, LOC103869740, LOC103862066, LOC103844752, TRNAV-AAC, LOC103863123, LOC103843390, LOC103872146, LOC103846044, LOC103854331, LOC103844056, LOC103843974, LOC103852603,
LOC103874756, LOC103850208, LOC103838116, LOC103866117, LOC103843859, LOC103862890, LOC103848853, LOC103874510, TRNAD-GUC, LOC103830051, LOC103847360, LOC103837131, LOC103837277, LOC103874878, LOC103854940, LOC103865594, LOC103863158, LOC103850098, LOC103870701, LOC103850308, LOC103845685, LOC103841119, LOC103842262, LOC103828203, LOC103851492,
LOC103838095, LOC103844022, LOC103846109, LOC103863673, LOC103867940, LOC103865833, LOC103864186, LOC103837654, LOC103865217, LOC103868936, LOC103846083, LOC103853321, LOC103830843, LOC103853456, LOC103861432, LOC103830240, LOC103857956, LOC103854983, LOC103859682, LOC103840738, LOC103850688, LOC103849369, LOC103870076, LOC103860723, LOC103829650,
LOC103858461, LOC103857258, LOC103848859, LOC103843548, LOC103850681, LOC103836147, LOC103845052, LOC103848393, LOC103848881, LOC103869732, LOC103874419, LOC103843109, LOC103834828, LOC103854435, LOC103841828, LOC103855766, LOC103833786, LOC103875102, LOC103828837, LOC103829553, LOC103869630, LOC103855214, LOC103866842, LOC103842838, LOC103850676,
LOC103862383, LOC103871346, LOC103845352, LOC103871645, LOC103860812, LOC103845130, LOC103867146, LOC103848729, LOC103868856, LOC103848628, LOC103873588, LOC103863310, LOC103863205, LOC103844650, LOC103848425, LOC103838956, LOC103847508, LOC103856869, LOC103851714, LOC103865783, LOC103847016, LOC103844860, LOC103868132, LOC103827858, LOC103846030,
LOC103845707, LOC103840735, LOC103841749, LOC103872639, LOC103859363, LOC103866949, LOC103842508, LOC103842181, LOC103867715, LOC103836194, LOC103835021, LOC103864492, LOC103843028, LOC103841528, LOC103833624, LOC103866596, LOC103874541, LOC103873059, LOC103841613, LOC103869789, LOC103871884, LOC103860324, LOC103870613, LOC103843474, LOC103861305,
LOC103841818, LOC103871418, LOC103846374, LOC103830444, LOC103845679, LOC103868792, LOC103836075, LOC103841001, LOC103830329, LOC103870956, LOC103853927, LOC103855932, LOC103866795, LOC103844994, LOC103863764, LOC103875448, LOC103859430, LOC103830271, LOC103873307, LOC103870511, LOC103850680, LOC103868011, LOC103836998, LOC103852343, LOC103841428,
LOC103866772, LOC103867935, LOC103862270, LOC103832041, LOC103864016, LOC103844986, LOC103848354, LOC103869485, LOC103852533, LOC103850040, LOC103856687, LOC103834884, LOC103847364, LOC103866705, LOC103851021, LOC103834336, LOC103838854, LOC103838623, LOC103846420, LOC103830215, LOC103865585, LOC103835414, LOC103851314, LOC103842522, LOC103852971,
LOC103828670, LOC103858779, LOC103870176, LOC103850498, LOC103841554, LOC103851022, LOC103839399, LOC103854968, LOC103832215, LOC103833419, LOC103864255, LOC103848575, LOC103862112, LOC103868427, LOC103846384, LOC103865201, LOC103839051, LOC103870974, LOC103834853, LOC103850895, LOC103856377, LOC103863656, LOC103866672, LOC103846484, LOC103836025,
LOC103839991, LOC103833833, LOC103872931, LOC103844686, LOC103838199, LOC103842207, LOC103851137, LOC103852584, LOC103844528, LOC103845646, LOC103865094, LOC103867141, LOC103865999, LOC103850794, LOC103834753, LOC103846670, LOC103875342, LOC103858594, LOC103861347, LOC103837337, LOC103842689, LOC103846476, LOC103862221, LOC103861567, LOC103858240,
LOC103847628, LOC103866653, LOC103845889, LOC103829967, LOC103827719, LOC103840035, LOC103853097, LOC103840606, LOC103868722, LOC103848481, TRNAM-CAU, LOC103849126, LOC103842696, LOC103835553, LOC103834277, LOC103871453, LOC103829483, LOC103858653, TRNAA-AGC, LOC103858626, LOC103870063, LOC103838952, LOC103833503, LOC103843629, LOC103850272,
LOC103866930, LOC103871717, LOC103865245, LOC103849030, LOC103848014, LOC103857290, LOC103868622, LOC103849629, LOC103841619, TRNAV-CAC, LOC103841689, LOC103866525, LOC103869704, LOC103830845, LOC103853293, LOC103854442, LOC103839160, LOC103848602, LOC103854116, LOC103866118, LOC103833048, LOC103860441, LOC103848861, LOC103856042, LOC103870290,
LOC103869452, LOC103862158, LOC103848590, LOC103842595, LOC103855118, LOC103854808, LOC103868736, LOC103842148, LOC103855847, LOC103828675, LOC103830398, LOC103856700, LOC103843027, LOC103871145, LOC103871069, LOC103834127, LOC103867376, LOC103873562, LOC103834752, LOC103863044, LOC103842338, LOC103833633, LOC103860407, LOC103831792, LOC103828962,
LOC103857332, LOC103840772, LOC103847659, LOC103864981, LOC103835186, LOC103872827, LOC103829545, LOC103870764, LOC103851373, LOC103868336, LOC103845078, LOC103857010, LOC103830347, LOC103852659, LOC103868618, LOC103859112, LOC103862486, LOC103841750, LOC103848238, LOC103833664, LOC103858344, LOC103841095, LOC103849442, LOC103848375, LOC103836458,
LOC103867303, LOC103863744, LOC103835112, LOC103869703, LOC103837525, LOC103853073, LOC103848267, LOC103854533, LOC103870067, LOC103856249, LOC103827753, LOC103844836, LOC103844705, LOC103866159, LOC103839685, LOC103844449, LOC103842816, LOC103848753, LOC103850593, LOC103858803, LOC103845181, LOC103865832, LOC103874652, LOC103835365, LOC103853141,
LOC103851096, LOC103839307, LOC103845295, LOC103871442, LOC103841778, LOC103848563, LOC103831868, LOC103853931, LOC103846915, LOC103828178, LOC103856599, LOC103841584, LOC103842620, LOC103866302, LOC103832606, LOC103853052, LOC103849386, LOC103866881, LOC103859370, LOC103858530, LOC103865118, LOC103829320, LOC103857459, LOC103870382, LOC103829319,
LOC103867522, LOC103872126, LOC103863101, LOC103875328, LOC103874170, LOC103832018, LOC103870251, LOC103828956, LOC103850309, LOC103850958, LOC103844555, LOC103869950, LOC103838447, LOC103855962, LOC103844775, LOC103843649, LOC103863141, LOC103860523, LOC103831173, LOC103837740, LOC103867145, LOC103859723, LOC103839438, LOC103868538, LOC103831069,
LOC103846901, LOC103845252, LOC103864263, LOC103836358, LOC103833731, LOC103831359, LOC103863828, LOC103854751, LOC103864933, LOC103828699, LOC103830568, LOC103840191, LOC103862612, LOC103865293, LOC103868455, LOC103834920, LOC103841685, LOC103855762, LOC103869901, LOC103851385, LOC103859687, LOC103853506, LOC103845258, LOC103859688, LOC103871255,
LOC103873393, LOC103836027, LOC103859118, LOC103849765, LOC103869157, LOC103855660, LOC103838563, LOC103851607, LOC103868841, LOC103831507, LOC103836285, LOC103871070, LOC103857163, LOC103847102, LOC103856936, LOC103828325, LOC103831217, LOC103840980, LOC103870443, LOC103841457, LOC103871441, LOC103846352, LOC103841743, LOC103844221, LOC103855686,
LOC103854570, LOC103864412, LOC103836096, LOC103873488, LOC103837165, LOC103843407, LOC103865593, LOC103875014, LOC103852309, LOC103832283, LOC103845764, LOC103836097, LOC103832646, LOC103845183, LOC103845810, LOC103827900, LOC103873676, LOC103858565, LOC103863681, LOC103852036, LOC103854845, LOC103872636, LOC103851635, LOC103872580, LOC103833402,
LOC103840240, LOC103859512, LOC103860074, LOC103850401, LOC103843958, LOC103841622, LOC103833547, LOC103873851, LOC103839912, LOC103869782, LOC103851250, LOC103840675, LOC103852678, LOC103859389, LOC103873171, LOC103867895, LOC103855416, LOC103849153, LOC103839090, LOC103868126, TRNAS-UGA, LOC103869786, LOC103840627, LOC103850236, LOC103831677,
LOC103863657, LOC103828681, LOC103861700, LOC103828980, LOC103869532, LOC103868680, LOC103829140, LOC103860649, LOC103831018, LOC103844463, LOC103862249, LOC103867983, LOC103847138, LOC103843356, LOC103864107, LOC103862662, LOC103838210, LOC103850259, LOC103836909, LOC103856583, LOC103840509, LOC103850455, LOC103853291, LOC103835739, LOC103828592,
LOC103851850, LOC103870938, LOC103852348, LOC103862712, LOC103841537, LOC103868039, LOC103838847, LOC103830106, LOC103827659, LOC103837662, LOC103866394, LOC103865367, LOC103836240, LOC103850583, LOC103849631, LOC103846808, LOC103837031, LOC103874425, LOC103838179, LOC103848468, LOC103847670, LOC103857697, LOC103839270, LOC103836872, LOC103832316,
LOC103843851, LOC103836982, LOC103841320, LOC103858442, LOC103848208, LOC103835101, LOC103864211, LOC103844503, LOC103847768, LOC103860182, LOC103842015, LOC103834112, LOC103839309, LOC103839908, LOC103831268, LOC103851546, LOC103848634, LOC103874561, LOC103852145, LOC103832149, LOC103828838, LOC103843379, LOC103858206, LOC103854565, LOC103856164,
LOC103838659, LOC103842383, LOC103848728, LOC103849099, LOC103866267, LOC103864265, LOC103833728, LOC103842138, LOC103874540, LOC103835830, LOC103874271, LOC103844164, LOC103829391, LOC103873463, LOC103850679, LOC103831393, LOC103845272, LOC103864994, LOC103839956, LOC103837604, LOC103872589, LOC103857402, LOC103841678, LOC103845911, LOC103860317,
LOC103869243, LOC103849651, LOC103841852, LOC103830086, LOC103846196, LOC103844339, LOC103855687, LOC103861189, LOC103850162, LOC103830120, LOC103855939, LOC103854441, LOC103866931, LOC103870092, LOC103828498, LOC103842813, LOC103829836, TRNAP-CGG, LOC103849310, LOC103870644, LOC103871124, LOC103830064, LOC103852103, LOC103836656, LOC103842541,
LOC103833166, LOC103843500, LOC103833073, LOC103874163, LOC103836999, LOC103836832, LOC103836534, LOC103838475, LOC103838841, LOC103863870, LOC103835827, LOC103847813, LOC103868521, LOC103848427, LOC103852214, LOC103829910, LOC103845779, MIR171A, LOC103874304, LOC103841922, LOC103828420, LOC103837679, LOC103866227, LOC103830945, LOC103867063,
LOC103827949, LOC103866495, LOC103830938, LOC103832872, LOC103848606, LOC103848062, LOC103863863, LOC103854532, LOC103849031, LOC103835490, LOC103856631, LOC103859463, LOC103832686, LOC103845424, LOC103867518, LOC103866575, LOC103861748, LOC103836814, LOC103835531, LOC103840808, LOC103867030, LOC103873563, LOC103840861, LOC103833782, LOC103869053,
LOC103830690, LOC103852731, LOC103872617, LOC103829275, LOC103870868, LOC103860573, LOC103834111, LOC103873745, LOC103872679, LOC103852146, LOC103872657, LOC103850992, LOC103865964, LOC103873616, LOC103862126, LOC103844681, LOC103859325, LOC103855478, LOC103842759, LOC103859909, LOC103844754, LOC103851570, LOC103830214, LOC103873721, LOC103850099,
LOC103856361, LOC103840019, LOC103873314, LOC103847926, LOC103837656, LOC103842665, LOC103861170, LOC103849172, LOC103836005, LOC103871203, LOC103847737, LOC103852791, LOC103832655, LOC103846234, LOC103850240, LOC103872140, LOC103858470, LOC103844644, LOC103855488, LOC103845674, LOC103851841, LOC103854545, LOC103842241, LOC103837881, LOC103831389,
LOC103863623, LOC103831500, LOC103848826, LOC103854822, LOC103839609, LOC103865658, LOC103839198, LOC103832471, LOC103866366, LOC103846872, LOC103849563, LOC103836789, LOC103859718, LOC103840014, LOC103837936, LOC103848635, LOC103865160, LOC103858029, LOC103836049, LOC103849401, LOC103828102, LOC103830395, LOC103829368, LOC103832810, LOC103846846,
LOC103831844, LOC103864421, LOC103828992, LOC103832635, LOC103830141, LOC103854838, LOC103874539, LOC103831777, LOC103839925, LOC103840924, LOC103856670, LOC103871480, LOC103835182, LOC103850956, LOC103872336, LOC103827533, LOC103859686, LOC103833519, LOC103866190, LOC103873849, LOC103866315, LOC103836357, LOC103832353, LOC103847073, LOC103868791,
LOC103840487, LOC103842212, LOC103850983, LOC103848096, LOC103839140, LOC103860646, LOC103866334, LOC103874297, LOC103868303, LOC103835398, LOC103837466, LOC103866331, LOC103830808, LOC103840061, LOC103866932, LOC103838281, TRNAE-UUC, LOC103833723, LOC103835064, LOC103850542, LOC103873637, LOC103847076, LOC103830982, LOC103868701, LOC103827608,
LOC103830088, LOC103853068, LOC103863771, LOC103849691, LOC103866385, LOC103850262, LOC103863309, LOC103833722, LOC103874369, LOC103834354, LOC103849945, LOC103836833, LOC103873001, LOC103832833, LOC103842658, LOC103840411, LOC103831750, LOC103840391, LOC103851181, LOC103832101, LOC103868271, LOC103856901, LOC103832315, LOC103834992, LOC103858284,
LOC103847074, LOC103842641, LOC103870136, LOC103849619, LOC103856896, TRNAV-UAC, LOC103829223, LOC103865440, TRNAS-CGA, LOC103839722, LOC103872338, LOC103836742, LOC103833742, LOC103829384, LOC103847536, LOC103831978, LOC103850902, LOC103831866, LOC103847773, LOC103871591, LOC103828383, LOC103863993, LOC103858717, LOC103850981, LOC103870103,
LOC103863729, LOC103853752, LOC103865701, LOC103833813, LOC103841015, LOC103868574, LOC103857955, LOC103869793, LOC103827611, LOC103835551, LOC103829162, LOC103871481, LOC103874186, LOC103865153, LOC103843972, LOC103857743, LOC103832449, LOC103872088, LOC103848371, LOC103872000, LOC103843378, LOC103849357, LOC103834253, LOC103831880, LOC103871628,
LOC103828829, LOC103873024, LOC103841849, LOC103874154, LOC103835408, LOC103852551, LOC103859941, LOC103831055, LOC103840000, LOC103852878, TRNAA-UGC, TRNAE-CUC, LOC103832470, LOC103853173, LOC103833545, LOC103849585, LOC103859371, LOC103837073, LOC103842211, LOC103828860, LOC103828883, LOC103834121, LOC103857686, LOC103863448, LOC103858949,
LOC103842441, LOC103828961, LOC103871146, LOC103837737, LOC103862751, LOC103864005, LOC103861699, LOC103838223, LOC103853864, LOC103845801, LOC103865364, LOC103850798, LOC103855976, LOC103851606, LOC103870530, LOC103835904, LOC103868617, LOC103832051, LOC103871743, LOC103856932, LOC103842313, LOC103853276, LOC103833401, LOC103827715, TRNAT-AGU,
LOC103836324, LOC103843700, LOC103845983, LOC103832588

Regulon: LOC103838306 targets
